Glutathione biosynthesis in Colletotrichum sojae

Class: Sulfur metabolism. Proteins placed by automatic annotation (unreviewed entries).

Sub-pathway: glutathione from L-cysteine and L-glutamate
Step 1 of 2: glutamate--cysteine ligase (EC 6.3.2.2). Genes: CSOJ01_07828 (A0A8H6MTQ7)
  L-cysteine + L-glutamate + ATP = gamma-L-glutamyl-L-cysteine + ADP + phosphate + H(+) [RHEA:13285]
Step 2 of 2: glutathione synthase (EC 6.3.2.3). Genes: CSOJ01_11628 (A0A8H6IWW9)
  gamma-L-glutamyl-L-cysteine + glycine + ATP = glutathione + ADP + phosphate + H(+) [RHEA:13557]

Not placed at a step:
Other members. Genes: CSOJ01_01333 (A0A8H6N4Y5)
